Organism: Basidiobolus meristosporus CBS 931.73. Proteins placed by automatic annotation (unreviewed entries).

Other members. Genes: K493DRAFT_245095 (A0A1Y1WVS6), K493DRAFT_226323 (A0A1Y1XKA3), K493DRAFT_234290 (A0A1Y1XU02), K493DRAFT_232762 (A0A1Y1XV76), K493DRAFT_377135 (A0A1Y1Y2U0), K493DRAFT_333338 (A0A1Y1Z6W5)

Pathway: L-alanine degradation via transaminase pathway (amino-acid degradation) in Basidiobolus meristosporus CBS 931.73.
